A KEGG organism pathway
Organism: Chryseobacterium sp. StRB126 (Prokaryotes > Bacteria > Bacteroidota > Chryseobacterium)
Projected from a reference pathway through KEGG orthologs, so not all of it need apply to this organism.

## Reaction sequence 1
Step 1: D-Glucose 1-phosphate => dTDP-glucose. dTTP + D-Glucose 1-phosphate <=> Diphosphate + dTDP-glucose (R02328, EC 2.7.7.24). Catalysed by glucose-1-phosphate thymidylyltransferase: CHSO_0182.
Step 2: dTDP-glucose => dTDP-4-oxo-6-deoxy-D-glucose. dTDP-glucose <=> dTDP-4-oxo-6-deoxy-D-glucose + H2O (R06513, EC 4.2.1.46). Catalysed by dTDP-glucose 4,6-dehydratase: CHSO_0180.
Step 3: dTDP-4-oxo-6-deoxy-D-glucose <=> dTDP-4-dehydro-beta-L-rhamnose (R06514, EC 5.1.3.13). Catalysed by dTDP-4-dehydrorhamnose 3,5-epimerase: CHSO_3989.
Step 4: dTDP-4-dehydro-beta-L-rhamnose => dTDP-L-rhamnose. dTDP-L-rhamnose + NADP+ <=> dTDP-4-dehydro-beta-L-rhamnose + NADPH + H+ (R02777, EC 1.1.1.133). Catalysed by dTDP-4-dehydrorhamnose reductase: CHSO_4620.

## Further reactions
  D-Glucose 1-phosphate <=> D-Glucose 6-phosphate (R08639, EC 5.4.2.2). Catalysed by phosphoglucomutase: CHSO_2743.
  D-Glucose => D-Glucose 6-phosphate. ATP + D-Glucose <=> ADP + D-Glucose 6-phosphate (R00299, EC 2.7.1.2). Catalysed by glucokinase: glk (CHSO_1497); glucokinase: CHSO_0653.

This pathway is Streptomycin biosynthesis - Chryseobacterium sp. StRB126.
KEGG pathway chz00521
Class: Metabolism > Biosynthesis of other secondary metabolites

Streptomycin is an aminocyclitol-aminoglycoside antibiotic produced by Streptomyces griseus. Streptomycin consists of aminocyclitol (streptidine), 6-deoxyhexose (streptose), and N-methyl-L-glucosamine moieties, which are formed by independent biosynthetic pathways. All of the moieties are derived from D-glucose. The streptidine moiety is synthesized via myo-inositol, which is then oxidized at C-1 and transaminated to give scyllo-inosamine. After phosphorylation, the compound is transamidinated by arginine. The same procedure is repeated at the C-3 position. The streptose moiety is made from D-glucose via a dTDP-glucose pathway. The exact biosynthetic route for the N-methyl-L-glucosamine moiety is unknown, though the biosynthetic gene cluster have been proposed.

## Modules complete in this genome
  dTDP-L-Rha biosynthesis, Glc-1P => dTDP-L-Rha (M00793)
